Phosphatidylglycerol biosynthesis in Ceraceosorus bombacis

Class: Phospholipid metabolism. Proteins placed by automatic annotation (unreviewed entries).

Sub-pathway: phosphatidylglycerol from CDP-diacylglycerol
Step 1 of 2: CDP-diacylglycerol--glycerol-3-phosphate 1-phosphatidyltransferase (EC 2.7.8.5). Genes: A0A0P1BI91
  a CDP-1,2-diacyl-sn-glycerol + sn-glycerol 3-phosphate = a 1,2-diacyl-sn-glycero-3-phospho-(1'-sn-glycero-3'-phosphate) + CMP + H(+) [RHEA:12593]
